Organism: Melghirimyces algeriensis. Proteins placed by automatic annotation (unreviewed entries).

Sub-pathway: glutaryl-CoA from L-lysine
Step 6 of 6: dihydrolipoyllysine-residue succinyltransferase (EC 2.3.1.61). Genes: SAMN06264849_102460 (A0A521BX24)
  N(6)-[(R)-dihydrolipoyl]-L-lysyl-[protein] + succinyl-CoA = N(6)-[(R)-S(8)-succinyldihydrolipoyl]-L-lysyl-[protein] + CoA [RHEA:15213]

Pathway: L-lysine degradation via saccharopine pathway (amino-acid degradation) in Melghirimyces algeriensis.
